Heme O biosynthesis in Pelobium manganitolerans

Class: Porphyrin-containing compound metabolism. Proteins placed by automatic annotation (unreviewed entries).

Sub-pathway: heme O from protoheme
Step 1 of 1: heme o synthase (EC 2.5.1.141). Genes: ctaB (BCY91_12410, A0A419S220)
  heme b + (2E,6E)-farnesyl diphosphate + H2O = Fe(II)-heme o + diphosphate [RHEA:28070]
